Exchange and demand reactions in Photobacterium kishitanii ATCC BAA 1194
Subsystem of EMBL GEMs Photobacterium kishitanii ATCC BAA 1194, a genome-scale metabolic model of Photobacterium kishitanii ATCC BAA 1194. It holds 242 reactions.

Boundary reactions, extracellular space, both ways: (S)-Propane-1,2-diol; D-Glucose; H2O; 2',3'-Cyclic AMP; 2',3'-Cyclic CMP; 2',3'-Cyclic GMP; 2',3'-Cyclic UMP; Meso-2,6-Diaminoheptanedioate; H+; 2 Hydroxymethyl phenol; 2-Phosphoglycolate; 3,4-Dihydroxyphenylacetaldehyde; L-Leucine; 3'-AMP; 3'-cmp; 3'-GMP; L-alanine-D-glutamate-meso-2,6-diaminoheptanedioate; 3'-UMP; L-Alanine; Chloride; L-alanine-D-glutamate-meso-2,6-diaminoheptanedioate-D-alanine; L-Arabinose; 4-Aminobutanoate; Acetaldehyde; N-Acetyl-D-galactosamine 1-phosphate; N-Acetyl-D-glucosamine 1-phosphate; N-Acetyl-D-glucosamine; Acetate; Choline; N-Acetylneuraminate; Phosphate; O-Acetyl-L-serine; Adenosine; Inosine; Ammonium; Adenine; Agmatine; 2-Oxoglutarate; L-Malate; D-Alanyl-D-alanine; L-Asparagine; L-Cysteine; D-Alanine; L-Glutamine; Glycine; L-Serine; L-Threonine; L-Arginine; Allantoin; AMP; Cys-Gly; Maltose; N-Acetyl-D-glucosamine(anhydrous)N-Acetylmuramic acid; D Arabinose; Fe3+; Arbutin; L-Lysine; Ornithine; L-Aspartate; Arsenite; Arsenate; Potassium; L-Proline; Cellobiose; Methanol; Butyrate (n-C4:0); Calcium; 1,5-Diaminopentane; Choline sulfate; N,N'-diacetylchitobiose; Magnesium; Mn2+; Co2+; Zinc; Succinate; Formate; Cold adapted KDO(2)-lipid (A); Oxalate; CMP; CO2; Core oligosaccharide lipid A; Cytosine; Cu2+; Hydrogen cyanide; Cyanate; O2; L-Glutamate; Cytidine; Diacetyl; Deoxyadenosine; Deoxyinosine; DAMP; Decanoate (n-C10:0); DCMP; Deoxycytidine; Dodecanoate (n-C12:0); DGMP; Deoxyguanosine; DIMP; D-Lactate; Dimethyl sulfide; Dimethyl sulfoxide; Dopamine; Deoxyribose; DTMP; DUMP; Deoxyuridine; Phosphoethanolamine KDO(2)-lipid (A); Hexadecanoate (n-C16:0); Hexadecenoate (n-C16:1); Octadecanoate (n-C18:0); Octadecenoate (n-C18:1); Tetradecanoate (n-C14:0); Ethanolamine; Ethanol; H2; D-Fructose 6-phosphate; Formaldehyde; Fe2+; Enterochelin; Fe-enterobactin; D-Fructose; Fumarate; D-Glucose 1-phosphate; Sn-Glycero-3-phosphocholine; Sn-Glycero-3-phosphoethanolamine; Glycerophosphoglycerol; Sn-Glycero-3-phospho-1-inositol; Glycerophosphoserine; D-Glucose 6-phosphate; Alpha-D-Galactose 1-phosphate; D-Galactose; Beta D-Galactose; Galactitol; D-Glucosamine 6-phosphate; Reduced glutathione; D-Gluconate; D-Glucuronate 1-phosphate; D-Glucuronate; Glycerol 3-phosphate; D-Glyceraldehyde; Glycine betaine; Glycerol 2-phosphate; Glycolate; Glycerol; GMP; Guanosine; Hydrogen peroxide; Guanine; Hydrogen sulfide.
Boundary reactions, extracellular space, both ways: L-Histidine; L-Homoserine; 4-Hydroxyphenylacetate; Hydroquinone; Hypoxanthine; Hexanoate (n-C6:0); Taurine; L-Isoleucine; IMP; Indole; Myo-Inositol; KDO(2)-lipid IV(A); Lactose; L-alanine-D-glutamate; L-alanine-L-glutamate; KDO(2)-lipid (A); Lipoate; L-Lactate; D-Mannose 6-phosphate; D-Mannose; Mannotetraose; Melibiose; L-Methionine; S-Methyl-L-methionine; Molybdate; Methanesulfonate; Nitrous oxide; Nitrogen; Nicotinate; NMN; Nitrite; UMP; Nitrate; Nitric oxide; Uridine; Octanoate (n-C8:0); Phenylacetaldehyde; (R)-Pantothenate; Propionate (n-C3:0); Phenylpropanoate; L-Prolinylglycine; O-Phospho-L-serine; Putrescine; Pyridoxamine; Pyruvate; Quinate; UDPglucose; Sulfate; Urate; L-Tryptophan; L-Tyrosine; L-Valine; Alpha-D-Ribose 5-phosphate; Spermidine; Thiocyanate; UDPgalactose; Urea; D-Ribose; Salmochelin-S4-Fe-III; Salmochelin-S4; Salicin; Sulfite; Sulfur; Sucrose; D-tartrate; Tetrathionate; Thiamin; Thymidine; L-Threonine O-3-phosphate; Trimethylamine; Trimethylamine N-oxide; Toluene; Trehalose; Thiosulfate; Tetradecenoate (n-C14:1); Phosphotyrosine; UDP-N-acetyl-D-glucosamine; UDP-N-acetyl-D-galactosamine; UDP-D-glucuronate; Uracil; Xanthine; Xanthosine 5'-phosphate; Xanthosine.
Boundary reactions, cytosol, leaves the system: 2-Octaprenyl-6-hydroxyphenol; P-Cresol; 4-Hydroxy-benzyl alcohol; 5'-deoxyribose; Bis-molybdopterin guanine dinucleotide; Heme O; 4-hydroxy-5-methyl-3(2H)-furanone; Lipoate (protein bound); Siroheme.